Fatty acid synthesis in Sulfitobacter pseudonitzschiae SMR1
Subsystem of EMBL GEMs Sulfitobacter pseudonitzschiae SMR1, a genome-scale metabolic model of Sulfitobacter pseudonitzschiae SMR1. It holds 4 reactions and 6 genes.
The model file names no subsystems; reactions are grouped by the subsystem or pathway that their identifiers have in BiGG, VMH, KEGG or MetaCyc, so a group may be only a fragment of its pathway.

1. Fatty acid biosynthesis (n-C20:0) (FASC200ACP)
   3 H+ + Malonyl-[acyl-carrier protein] + 2 Nicotinamide adenine dinucleotide phosphate - reduced + Octadecanoyl-ACP (n-C18:0ACP) → Acyl carrier protein + CO2 + H2O + 2 Nicotinamide adenine dinucleotide phosphate + Eicosanoyl-ACP (n-C20:0)  (cytosol)

2. B-ketoacyl synthetase (octadecanoate) (KAS13), EC 2.3.1.41
   Acetyl-CoA + 23 H+ + 8 Malonyl-CoA + 16 Nicotinamide adenine dinucleotide phosphate - reduced → 8 CO2 + 9 Coenzyme A + 7 H2O + 16 Nicotinamide adenine dinucleotide phosphate + Octadecanoate (n-C18:0)  (cytosol)
   Genes: WP_009808029.1 and WP_089419885.1 and WP_089419889.1 and WP_089420414.1 and WP_089420985.1 and WP_089421321.1

3. B-ketoacyl synthetase (n-C18:1) (KAS17)
   Acetyl-CoA + 22 H+ + 8 Malonyl-CoA + 15 Nicotinamide adenine dinucleotide phosphate - reduced → 8 CO2 + 9 Coenzyme A + 7 H2O + 15 Nicotinamide adenine dinucleotide phosphate + Octadecenoate (n-C18:1)  (cytosol)
   Genes: WP_009808029.1 and WP_089419885.1 and WP_089419889.1 and WP_089420414.1 and WP_089420985.1 and WP_089421321.1

4. B-ketoacyl synthetase (n-C16:1) (KAS7)
   Acetyl-CoA + 19 H+ + 7 Malonyl-CoA + 13 Nicotinamide adenine dinucleotide phosphate - reduced → 7 CO2 + 8 Coenzyme A + 6 H2O + Hexadecenoate (n-C16:1) + 13 Nicotinamide adenine dinucleotide phosphate  (cytosol)
   Genes: WP_009808029.1 and WP_089419885.1 and WP_089419889.1 and WP_089420414.1 and WP_089420985.1 and WP_089421321.1

Genes: WP_009808029.1, WP_089419885.1, WP_089419889.1, WP_089420414.1, WP_089420985.1, WP_089421321.1